MapMan bin: RNA processing > organelle machinery > RNA modification > C-to-U RNA editing > PPR-type RNA editing factor activities > RNA editing factor (OTP71)
Species: Zea mays
Database: MapMan bin assignment (PLAZA 5.0)
Identifier: 16.11.3.3.4.27
Parent bin: RNA processing > organelle machinery > RNA modification > C-to-U RNA editing > PPR-type RNA editing factor activities

Genes assigned to this bin (1):
- LOC100284554 (selenium-binding protein-like)
